Organism: Pisum sativum
Source: MapMan bin assignment (PLAZA 5.0)

Genes assigned to this bin (1):
- Psat7g220240

MapMan bin: DNA damage response > homologous recombination repair (HR) > single-strand annealing (SSA) pathway > protein factor (RAD51D)
Identifier: 14.3.8.2
Parent bin: DNA damage response > homologous recombination repair (HR) > single-strand annealing (SSA) pathway
